Organism: Oryza sativa ssp. indica
Source: MapMan bin assignment (PLAZA 5.0)

Genes assigned to this bin (2):
- OsR498G1018648800.01
- OsR498G0305317500.01

MapMan bin: RNA biosynthesis > RNA polymerase II-dependent transcription > transcription initiation > TFIIe basal transcription factor heterodimer > subunit beta
Identifier: 15.3.3.3.2
Parent bin: RNA biosynthesis > RNA polymerase II-dependent transcription > transcription initiation > TFIIe basal transcription factor heterodimer
